Pentose and glucuronate interconversions in Bacillus plakortidis DSM 19153
Subsystem of EMBL GEMs Bacillus plakortidis DSM 19153, a genome-scale metabolic model of Bacillus plakortidis DSM 19153. It holds 3 reactions and 2 genes.
The model file names no subsystems; reactions are grouped by the subsystem or pathway that their identifiers have in BiGG, VMH, KEGG or MetaCyc, so a group may be only a fragment of its pathway.

reaction | equation | compartment | EC | gene rule | PMID
Ribitol transport in via proton symporter | H+ [extracellular space] + Ribitol [extracellular space] -> H+ [cytosol] + Ribitol [cytosol] | several | - | - | -
Ribitol dehydrogenase | NAD+ + Ribitol <-> H+ + NADH + D-Ribulose | cytosol | 1.1.1.56 | WP_038476165.1 | -
RBK Dr | ATP + D-Ribulose -> ADP + H+ + D-Ribulose 5-phosphate | cytosol | 2.7.1.16, 2.7.1.47 | WP_055735916.1 | -

Genes: WP_055735916.1, WP_038476165.1